Pathway: African trypanosomiasis - Apodemus sylvaticus (European woodmouse)
KEGG pathway asyl05143
Organism: Apodemus sylvaticus (European woodmouse) (Eukaryotes > Animals > Mammals > Rodents)
Projected from a reference pathway through KEGG orthologs, so not all of it need apply to this organism.
Class: Human Diseases > Infectious disease: parasitic

Trypanosoma brucei, the parasite responsible for African trypanosomiasis (sleeping sickness), are spread by the tsetse fly in sub-Saharan Africa. The parasites are able to pass through the blood-brain barrier and cause neurological damage by inducing cytokines like TNF alpha, IFN gamma, and IL1. These cytokines and other metabolites such as nitric oxide and somnogenic prostaglandin D2 disturb circadian rhythms in patients with African trypanosomiasis.

[Interactions and regulation (reference wiring, genes placed by orthology)]
Tnf induces expression of Vcam1, Sele and Icam1.
Faslg activates Fas by binding.
Tlr9 activates Myd88.
Thop1 inhibits 127665785 [KNG]/127665882 [KNG]/127665913 [KNG].
Ifng induces expression of Icam1 and Ido1/Ido2.
F2rl1 activates 127689275 [GNAQ].
127689275 [GNAQ] indirectly activates Plcb2 group (Plcb2, Plcb1, Plcb4, Plcb3).
Plcb2 group indirectly activates Prkca/Prkcb/Prkcg via Calcium cation.

[Genes]
Ido1 (127668598): indoleamine 2,3-dioxygenase [K00463; EC 1.13.11.52]
Ido2 (127668979): indoleamine 2,3-dioxygenase [K00463; EC 1.13.11.52]
Thop1 (127670930): thimet oligopeptidase [K01392; EC 3.4.24.15]
Prkca (127693343): classical protein kinase C alpha type [K02677; EC 2.7.11.13]
Tnf (127669947): tumor necrosis factor superfamily, member 2 [K03156]
127665785: kininogen-1-like isoform X1 [K03898]
127665882: kininogen-1-like isoform X1 [K03898]
127665913: kininogen-1-like isoform X1 [K03898]
F2rl1 (127666923): (RefSeq) proteinase-activated receptor 2 [K04234]
Faslg (127697691): (RefSeq) tumor necrosis factor ligand superfamily member 6 [K04389]
Fas (127688405): tumor necrosis factor receptor superfamily member 6 [K04390]
Il1b (127685905): interleukin 1 beta [K04519]
127689275: guanine nucleotide-binding protein G(q) subunit alpha [K04634]
Ifng (127670727): interferon gamma [K04687]
Myd88 (127688410): myeloid differentiation primary response protein MyD88 [K04729]
Il12a (127683279): interleukin 12A [K05406]
Il12b (127693885): interleukin 12B [K05425]
Il10 (127697868): interleukin 10 [K05443]
Il18 (127689097): interleukin 18 [K05482]
Plcb2 (127685738): phosphatidylinositol phospholipase C, beta [K05858; EC 3.1.4.11]
Plcb1 (127685966): phosphatidylinositol phospholipase C, beta [K05858; EC 3.1.4.11]
Plcb4 (127685968): phosphatidylinositol phospholipase C, beta [K05858; EC 3.1.4.11]
Plcb3 (127691402): phosphatidylinositol phospholipase C, beta [K05858; EC 3.1.4.11]
Lama4 (127669505): laminin, alpha 4 [K06241]
Icam1 (127689363): (RefSeq) intercellular adhesion molecule 1 [K06490]
Sele (127697490): selectin, endothelial cell [K06494]
Vcam1 (127682766): vascular cell adhesion molecule 1 [K06527]
Apoa1 (127689127): (RefSeq) apolipoprotein A-I [K08757]
Tlr9 (127688610): toll-like receptor 9 [K10161]
Nppa (127680438): natriuretic peptide A [K12334]
127695427: hemoglobin subunit alpha [K13822]
127695428: hemoglobin subunit alpha isoform X1 [K13822]
127695434: hemoglobin subunit alpha-like [K13822]
127695436: hemoglobin subunit alpha-A-like [K13822]
127695437: hemoglobin subunit alpha-A-like [K13822]
127695438: hemoglobin subunit alpha-A-like [K13822]
127664144: hemoglobin subunit beta [K13823]
Prkcb (127696960): classical protein kinase C beta type [K19662; EC 2.7.11.13]
Prkcg (127667109): classical protein kinase C gamma type [K19663; EC 2.7.11.13]
